Pathway: Selenocompound metabolism - Salicibibacter kimchii
KEGG pathway rue00450
Organism: Salicibibacter kimchii (Prokaryotes > Bacteria > Bacilli > Salicibibacter)
The steps and any description are KEGG's general ones. This genome's genes are matched to them by orthology.
Only part of this genome's gene assignments is listed here.
Class: Metabolism > Metabolism of other amino acids

## Reactions
* L-Selenocysteine => L-Alanine + Hydrogen selenide. L-Selenocysteine + Reduced acceptor <=> Hydrogen selenide + L-Alanine + Acceptor (R03599, EC 4.4.1.16). Catalysed by cysteine desulfurase / selenocysteine lyase: DT065_09130.
* Selenate => Adenylyl selenate. ATP + Selenate <=> Diphosphate + Adenylyl selenate (R04929, EC 2.7.7.4). Catalysed by sulfate adenylyltransferase: sat (DT065_05745).
* L-Selenocysteine => L-Selenocystathionine. O-Phosphorylhomoserine + L-Selenocysteine <=> L-Selenocystathionine + Orthophosphate (R04944, EC 2.5.1.48). Catalysed by cystathionine gamma-synthase: DT065_01745.
* L-Selenocystathionine => Selenohomocysteine. L-Selenocystathionine + H2O <=> Selenohomocysteine + Ammonia + Pyruvate (R04941, EC 4.4.1.13). Catalysed by cysteine-S-conjugate beta-lyase: DT065_08675.
* Selenohomocysteine => L-Selenomethionine. Selenohomocysteine + 5-Methyltetrahydropteroyltri-L-glutamate <=> L-Selenomethionine + Tetrahydropteroyltri-L-glutamate (R09365, EC 2.1.1.13, 2.1.1.14). Catalysed by 5-methyltetrahydropteroyltriglutamate--homocysteine methyltransferase: metE (DT065_10730); methionine synthase / methylenetetrahydrofolate reductase (NADH): DT065_01750.
* L-Selenomethionine => Selenomethionyl-tRNA(Met). ATP + L-Selenomethionine + tRNA(Met) <=> AMP + Diphosphate + Selenomethionyl-tRNA(Met) (R04773, EC 6.1.1.10). Catalysed by methionyl-tRNA synthetase: DT065_11440.
* L-Selenocysteine => L-Selenocystathionine. O-Succinyl-L-homoserine + L-Selenocysteine <=> L-Selenocystathionine + Succinate (R04946, EC 2.5.1.48). Catalysed by cystathionine gamma-synthase: DT065_01745.
* Selenite => Hydrogen selenide. Hydrogen selenide + 3 NADP+ + 3 H2O <=> Selenite + 3 NADPH + 5 H+ (R03596, EC 1.8.1.9). Catalysed by thioredoxin reductase (NADPH): DT065_09370, trxB (DT065_09735).
* Methylselenic acid => Methaneselenol. 2 NADPH + 2 H+ + Methylselenic acid <=> 2 NADP+ + 2 H2O + Methaneselenol (R09372, EC 1.8.1.9). Catalysed by thioredoxin reductase (NADPH): DT065_09370, trxB.
